Solute transport > carrier-mediated transport > APC superfamily > APC family > amino acid transporter (LAT)
Anthoceros agrestis, MapMan bin assignment (PLAZA 5.0)

Identifier: 24.2.3.5.1
Parent bin: Solute transport > carrier-mediated transport > APC superfamily > APC family

Genes assigned to this bin (2):
- AagrBONN_evm.TU.Sc2ySwM_362.2900
- AagrBONN_evm.TU.Sc2ySwM_344.1350
